Organism: Medioppia subpectinata. Proteins placed by automatic annotation (unreviewed entries).

Member. Genes: OSB1V03_LOCUS7888 (A0A7R9KSM9)
  sphinganine + octadecanoyl-CoA = N-(octadecanoyl)-sphinganine + CoA + H(+) [RHEA:36547]
Member. Genes: OSB1V03_LOCUS13677 (A0A7R9L3G5)
  UDP-alpha-D-xylose + an N-acylsphing-4-enine = a beta-D-xylosyl-(1<->1')-N-acylsphing-4-enine + UDP + H(+) [RHEA:70243]
  N-(9Z-octadecenoyl)-sphing-4-enine + UDP-alpha-D-xylose = beta-D-xylosyl-(1<->1')-N-(9Z-octadecenoyl)-sphing-4-enine + UDP + H(+) [RHEA:70247]
Other members. Genes: OSB1V03_LOCUS10108 (A0A7R9KUK1), OSB1V03_LOCUS17703 (A0A7R9LCK8), OSB1V03_LOCUS18546 (A0A7R9LGI5), OSB1V03_LOCUS13753 (A0A7R9Q5I3)

Pathway: sphingolipid metabolism (lipid metabolism) in Medioppia subpectinata.
